Peptidoglycan recycling in Hankyongella ginsenosidimutans

Class: Cell wall biogenesis. Proteins placed by automatic annotation (unreviewed entries).

Member: anhydro-N-acetylmuramic acid kinase (EC 2.7.1.170). Genes: anmK (E6W36_01155, A0A4D7BSY8)
  1,6-anhydro-N-acetyl-beta-muramate + ATP + H2O = N-acetyl-D-muramate 6-phosphate + ADP + H(+) [RHEA:24952]
